One subsystem of EMBL GEMs Jannaschia helgolandensis DSM 14858, a genome-scale metabolic model of Jannaschia helgolandensis DSM 14858: 15 reactions and 20 genes.
The model file names no subsystems; reactions are grouped by the subsystem or pathway that their identifiers have in BiGG, VMH, KEGG or MetaCyc, so a group may be only a fragment of its pathway.

1. Cytochrome oxidase bd (ubiquinol-8: 2 protons) (periplasm)
   2 H+ [cytosol] + 0.5 O2 [cytosol] + Ubiquinol-8 [cytosol] → H2O [cytosol] + Ubiquinone-8 [cytosol] + 2 H+ [periplasm]
   Genes: cydB [WP_092761908_1] and BMY38_RS08805 [WP_092761910_1]

2. Formate dehydrogenase (quinone-8: 2 protons), EC 1.2.2.1
   Formate [cytosol] + 3 H+ [cytosol] + Ubiquinone-8 [cytosol] → CO2 [cytosol] + Ubiquinol-8 [cytosol] + 2 H+ [extracellular space]
   Genes: BMY38_RS02755 [WP_092759541_1]

3. Formate dehydrogenase (quinone-8) (periplasm)
   2 H+ [cytosol] + Ubiquinone-8 [cytosol] + Formate [periplasm] → Ubiquinol-8 [cytosol] + CO2 [periplasm] + H+ [periplasm]
   Genes: BMY38_RS02745 [WP_092761115_1] and BMY38_RS07670 [WP_092761534_1]

4. Glycerol-3-phosphate dehydrogenase (ubiquinone-8)
   Glycerol 3-phosphate + Ubiquinone-8 → Dihydroxyacetone phosphate + Ubiquinol-8  (cytosol)
   Genes: glpD [WP_092764665_1]

5. Glucose dehydrogenase (ubiquinone-8 as acceptor)
   Ubiquinone-8 [cytosol] + D-Glucose [extracellular space] + H2O [extracellular space] → Ubiquinol-8 [cytosol] + D-Gluconate [extracellular space] + H+ [extracellular space]
   Genes: BMY38_RS12145 [WP_092763366_1]

6. Glucose dehydrogenase (ubiquinone-8 as acceptor) (periplasm)
   Ubiquinone-8 [cytosol] + D-Glucose [periplasm] + H2O [periplasm] → Ubiquinol-8 [cytosol] + D-Gluconate [periplasm] + H+ [periplasm]
   Genes: BMY38_RS09380 [WP_092762181_1] or BMY38_RS12145 [WP_092763366_1]

7. L-Lactate dehydrogenase (ubiquinone), EC 1.1.2.3
   L-Lactate + Ubiquinone-8 → Pyruvate + Ubiquinol-8  (cytosol)
   Genes: BMY38_RS00100 [WP_092758618_1] or BMY38_RS12010 [WP_092763092_1]

8. L-Lactate dehydrogenase (menaquinone), EC 1.1.2.3
   L-Lactate + Menaquinone 8 → Menaquinol 8 + Pyruvate  (cytosol)
   Genes: BMY38_RS00100 [WP_092758618_1] or BMY38_RS12010 [WP_092763092_1]

9. NAD transhydrogenase, EC 1.6.1.3
   NAD+ + NADPH → NADH + NADP+  (cytosol)
   Genes: BMY38_RS06530 [WP_092760834_1] and BMY38_RS06535 [WP_092760836_1]

10. QRr
   H+ + NADPH + Ubiquinone → NADP+ + Ubiquinol  (cytosol)
   Genes: BMY38_RS16345 [WP_092764862_1]

11. NAD(P) transhydrogenase, EC 1.6.1.1
   NADH [cytosol] + NADP+ [cytosol] + 2 H+ [extracellular space] → 2 H+ [cytosol] + NAD+ [cytosol] + NADPH [cytosol]
   Genes: BMY38_RS06530 [WP_092760834_1] and BMY38_RS06535 [WP_092760836_1]

12. NAD(P) transhydrogenase (periplasm), EC 1.6.1.1
   NADH [cytosol] + NADP+ [cytosol] + 2 H+ [periplasm] → 2 H+ [cytosol] + NAD+ [cytosol] + NADPH [cytosol]
   Genes: BMY38_RS06530 [WP_092760834_1] and BMY38_RS06535 [WP_092760836_1]

13. Thioredoxin reductase (NADPH), EC 1.8.1.9
   H+ + NADPH + Oxidized thioredoxin → NADP+ + Reduced thioredoxin  (cytosol)
   Genes: trxA [WP_092759119_1] or BMY38_RS03400 [WP_092759755_1] or trxB [WP_092764059_1] or (trxA [WP_092758958_1] and trxB [WP_092764059_1]) or (trxA [WP_092759119_1] and trxB [WP_092764059_1])

14. CYO1a
   2 H+ [cytosol] + 2 Ferricytochrome c [cytosol] + Ubiquinol [cytosol] → 2 H+ [extracellular space] + 2 Ferrocytochrome c C42H53FeN8O6S2 [cytosol] + Ubiquinone [cytosol]

15. CYO1b
   0.5 O2 + 2 Ferrocytochrome c C42H53FeN8O6S2 → H2O + 2 Ferricytochrome c  (cytosol)
   Genes: BMY38_RS05410 [WP_092760448_1] and BMY38_RS05415 [WP_092760450_1] and WP_092761239.1 and BMY38_RS08130 [WP_092761695_1]

Subsystem: Oxidative Phosphorylation